Protein glycosylation in Monodon monoceros

Class: Protein modification. Proteins placed by automatic annotation (unreviewed entries).

Member: alpha-1,3-mannosyl-glycoprotein 2-beta-N-acetylglucosaminyltransferase (EC 2.4.1.101). Genes: MGAT1 (A0A4U1EJ69)
  N(4)-(alpha-D-Man-(1->3)-[alpha-D-Man-(1->3)-[alpha-D-Man-(1->6)]-alpha-D-Man-(1->6)]-beta-D-Man-(1->4)-beta-D-GlcNAc-(1->4)-beta-D-GlcNAc)-L-asparaginyl-[protein] (N-glucan mannose isomer 5A1,2) + UDP-N-acetyl-alpha-D-glucosamine = N(4)-{beta-D-GlcNAc-(1->2)-alpha-D-Man-(1->3)-[alpha-D-Man-(1->3)-[alpha-D-Man-(1->6)]-alpha-D-Man-(1->6)]-beta-D-Man-(1->4)-beta-D-GlcNAc-(1->4)-beta-D-GlcNAc}-L-asparaginyl-[protein] + UDP + H(+) [RHEA:11456]
Member: alpha-1,6-mannosyl-glycoprotein 2-beta-N-acetylglucosaminyltransferase (EC 2.4.1.143). Genes: MGAT2 (A0A8C6BT75)
  an N(4)-{beta-D-GlcNAc-(1->2)-alpha-D-Man-(1->3)-[alpha-D-Man-(1->6)]-beta-D-Man-(1->4)-beta-D-GlcNAc-(1->4)-beta-D-GlcNAc}-L-asparaginyl-[protein] + UDP-N-acetyl-alpha-D-glucosamine = N(4)-{beta-D-GlcNAc-(1->2)-alpha-D-Man-(1->3)-[beta-D-GlcNAc-(1->2)-alpha-D-Man-(1->6)]-beta-D-Man-(1->4)-beta-D-GlcNAc-(1->4)-beta-D-GlcNAc}-L-asparaginyl-[protein] + UDP + H(+) [RHEA:12941]
Member: glycoprotein 6-alpha-L-fucosyltransferase (EC 2.4.1.68). Genes: FUT8 (A0A8C6F8F2)
  N(4)-{beta-D-GlcNAc-(1->2)-alpha-D-Man-(1->3)-[beta-D-GlcNAc-(1->2)-alpha-D-Man-(1->6)]-beta-D-Man-(1->4)-beta-D-GlcNAc-(1->4)-beta-D-GlcNAc}-L-asparaginyl-[protein] + GDP-beta-L-fucose = an N(4)-{beta-D-GlcNAc-(1->2)-alpha-D-Man-(1->3)-[beta-D-GlcNAc-(1->2)-alpha-D-Man-(1->6)]-beta-D-Man-(1->4)-beta-D-GlcNAc-(1->4)-[alpha-L-Fuc-(1->6)]-beta-D-GlcNAc}-L-asparaginyl-[protein] + GDP + H(+) [RHEA:12985]
Member: UDP-N-acetylglucosamine--dolichyl-phosphate N-acetylglucosaminephosphotransferase (EC 2.7.8.15). Genes: DPAGT1 (A0A8C6CCZ9)
  a di-trans,poly-cis-dolichyl phosphate + UDP-N-acetyl-alpha-D-glucosamine = an N-acetyl-alpha-D-glucosaminyl-diphospho-di-trans,poly-cis-dolichol + UMP [RHEA:13289]
Member: dolichyldiphosphatase (EC 3.6.1.43). Genes: DOLPP1 (A0A8C6BKK2)
  a di-trans,poly-cis-dolichyl diphosphate + H2O = a di-trans,poly-cis-dolichyl phosphate + phosphate + H(+) [RHEA:14385]
Member: xylosylprotein 4-beta-galactosyltransferase (EC 2.4.1.133). Genes: B4GALT7 (A0A4U1F1I0)
  3-O-(beta-D-xylosyl)-L-seryl-[protein] + UDP-alpha-D-galactose = 3-O-(beta-D-galactosyl-(1->4)-beta-D-xylosyl)-L-seryl-[protein] + UDP + H(+) [RHEA:15297]
Member: N-acetylgalactosaminide beta-1,3-galactosyltransferase (EC 2.4.1.122). Genes: C1GALT1 (A0A8C6F4W1)
  an N-acetyl-alpha-D-galactosaminyl derivative + UDP-alpha-D-galactose = a beta-D-galactosyl-(1->3)-N-acetyl-alpha-D-galactosaminyl derivative + UDP + H(+) [RHEA:15621]
  a 3-O-[N-acetyl-alpha-D-galactosaminyl]-L-threonyl-[protein] + UDP-alpha-D-galactose = a 3-O-[beta-D-galactosyl-(1->3)-N-acetyl-alpha-D-galactosaminyl]-L-threonyl-[protein] + UDP + H(+) [RHEA:56196]
  a 3-O-[N-acetyl-alpha-D-galactosaminyl]-L-seryl-[protein] + UDP-alpha-D-galactose = a 3-O-[beta-D-galactosyl-(1->3)-N-acetyl-alpha-D-galactosaminyl]-L-seryl-[protein] + UDP + H(+) [RHEA:56200]
Member: alpha-1,6-mannosyl-glycoprotein 6-beta-N-acetylglucosaminyltransferase (EC 2.4.1.155). Genes: MGAT5 (A0A8C6AZT0), MGAT5B (A0A8C6C1R9)
  N(4)-{beta-D-GlcNAc-(1->2)-[beta-D-GlcNAc-(1->4)]-alpha-D-Man-(1->3)-[beta-D-GlcNAc-(1->2)-alpha-D-Man-(1->6)]-beta-D-Man-(1->4)-beta-D-GlcNAc-(1->4)-beta-D-GlcNAc}-L-asparaginyl-[protein] + UDP-N-acetyl-alpha-D-glucosamine = N(4)-{beta-D-GlcNAc-(1->2)-[beta-D-GlcNAc-(1->4)]-alpha-D-Man-(1->3)-[beta-D-GlcNAc-(1->2)-[beta-D-GlcNAc-(1->6)]-alpha-D-Man-(1->6)]-beta-D-Man-(1->4)-beta-D-GlcNAc-(1->4)-beta-D-GlcNAc}-L-asparaginyl-[protein] + UDP + H(+) [RHEA:16921]
Member: dolichyl-phosphate-mannose--protein mannosyltransferase (EC 2.4.1.109). Genes: POMT2 (A0A8C6CAS8)
  a di-trans,poly-cis-dolichyl beta-D-mannosyl phosphate + L-seryl-[protein] = 3-O-(alpha-D-mannosyl)-L-seryl-[protein] + a di-trans,poly-cis-dolichyl phosphate + H(+) [RHEA:17377]
  a di-trans,poly-cis-dolichyl beta-D-mannosyl phosphate + L-threonyl-[protein] = 3-O-(alpha-D-mannosyl)-L-threonyl-[protein] + a di-trans,poly-cis-dolichyl phosphate + H(+) [RHEA:53396]
Member: N-acetyllactosamine synthase (EC 2.4.1.90); beta-N-acetylglucosaminylglycopeptide beta-1,4-galactosyltransferase (EC 2.4.1.38). Genes: B4GALT1 (A0A4U1FER7), B4GALT2 (A0A8C6AYI2), B4GALT4 (A0A8C6BHK2)
  N-acetyl-D-glucosamine + UDP-alpha-D-galactose = beta-D-galactosyl-(1->4)-N-acetyl-D-glucosamine + UDP + H(+) [RHEA:17745]
  an N-acetyl-beta-D-glucosaminyl derivative + UDP-alpha-D-galactose = a beta-D-galactosyl-(1->4)-N-acetyl-beta-D-glucosaminyl derivative + UDP + H(+) [RHEA:22932]
  a neolactoside IV(3)-beta-GlcNAc-nLc4Cer + UDP-alpha-D-galactose = a neolactoside nLc6Cer + UDP + H(+) [RHEA:62548]
  a beta-D-glucosylceramide + UDP-alpha-D-galactose = a beta-D-galactosyl-(1->4)-beta-D-glucosyl-(1<->1)-ceramide + UDP + H(+) [RHEA:62552]
Member: N-acetyllactosamine synthase (EC 2.4.1.90); neolactotriaosylceramide beta-1,4-galactosyltransferase (EC 2.4.1.275); beta-N-acetylglucosaminylglycopeptide beta-1,4-galactosyltransferase (EC 2.4.1.38). Genes: B4GALT3 (A0A8C6AWA3)
  N-acetyl-D-glucosamine + UDP-alpha-D-galactose = beta-D-galactosyl-(1->4)-N-acetyl-D-glucosamine + UDP + H(+) [RHEA:17745]
  a beta-D-GlcNAc-(1->3)-beta-D-Gal-(1->4)-beta-D-Glc-(1<->1)-Cer(d18:1(4E)) + UDP-alpha-D-galactose = a neolactoside nLc4Cer(d18:1(4E)) + UDP + H(+) [RHEA:31499]
  an N-acetyl-beta-D-glucosaminyl derivative + UDP-alpha-D-galactose = a beta-D-galactosyl-(1->4)-N-acetyl-beta-D-glucosaminyl derivative + UDP + H(+) [RHEA:22932]
  a beta-D-glucosylceramide + UDP-alpha-D-galactose = a beta-D-galactosyl-(1->4)-beta-D-glucosyl-(1<->1)-ceramide + UDP + H(+) [RHEA:62552]
  a neolactoside IV(3)-beta-GlcNAc-nLc4Cer + UDP-alpha-D-galactose = a neolactoside nLc6Cer + UDP + H(+) [RHEA:62548]
Member: N-acetylglucosaminyl-proteoglycan 4-beta-glucuronosyltransferase (EC 2.4.1.225). Genes: EXT1 (A0A8C6BE13)
  3-O-{alpha-D-GlcNAc-[(1->4)-beta-D-GlcA-(1->4)-alpha-D-GlcNAc](n)-(1->4)-beta-D-GlcA-(1->3)-beta-D-Gal-(1->3)-beta-D-Gal-(1->4)-beta-D-Xyl}-L-seryl-[protein] + UDP-alpha-D-glucuronate = 3-O-{[(1->4)-beta-D-GlcA-(1->4)-alpha-D-GlcNAc](n+1)-(1->4)-beta-D-GlcA-(1->3)-beta-D-Gal-(1->3)-beta-D-Gal-(1->4)-beta-D-Xyl}-L-seryl-[protein] + UDP + H(+) [RHEA:20908]
Member: dolichyl-phosphate beta-D-mannosyltransferase (EC 2.4.1.83). Genes: DPM1 (A0A8C6F0G9)
  a di-trans,poly-cis-dolichyl phosphate + GDP-alpha-D-mannose = a di-trans,poly-cis-dolichyl beta-D-mannosyl phosphate + GDP [RHEA:21184]
Member: dolichyl-diphosphooligosaccharide--protein glycotransferase (EC 2.4.99.18). Genes: STT3B (A0A8C6BSC1), STT3A (A0A8C6C1P5)
  a di-trans,poly-cis-dolichyl diphosphooligosaccharide + L-asparaginyl-[protein] = N(4)-(oligosaccharide-(1->4)-N-acetyl-beta-D-glucosaminyl-(1->4)-N-acetyl-beta-D-glucosaminyl)-L-asparaginyl-[protein] + a di-trans,poly-cis-dolichyl diphosphate + H(+) [RHEA:22980]
Member: galactosylgalactosylxylosylprotein 3-beta-glucuronosyltransferase (EC 2.4.1.135). Genes: B3GAT2 (A0A4U1F665), B3GAT3 (A0A8C6C5J6), B3GAT1 (A0A8C6CBK9)
  3-O-(beta-D-galactosyl-(1->3)-beta-D-galactosyl-(1->4)-beta-D-xylosyl)-L-seryl-[protein] + UDP-alpha-D-glucuronate = 3-O-(beta-D-GlcA-(1->3)-beta-D-Gal-(1->3)-beta-D-Gal-(1->4)-beta-D-Xyl)-L-seryl-[protein] + UDP + H(+) [RHEA:24168]
Member: GDP-Man:Man2GlcNAc2-PP-dolichol alpha-1,6-mannosyltransferase (EC 2.4.1.257); GDP-Man:Man1GlcNAc2-PP-dolichol alpha-1,3-mannosyltransferase (EC 2.4.1.132). Genes: ALG2 (A0A4U1EDF1)
  an alpha-D-Man-(1->3)-beta-D-Man-(1->4)-beta-D-GlcNAc-(1->4)-alpha-D-GlcNAc-diphospho-di-trans,poly-cis-dolichol + GDP-alpha-D-mannose = an alpha-D-Man-(1->3)-[alpha-D-Man-(1->6)]-beta-D-Man-(1->4)-beta-D-GlcNAc-(1->4)-alpha-D-GlcNAc-diphospho-di-trans,poly-cis-dolichol + GDP + H(+) [RHEA:29519]
  a beta-D-Man-(1->4)-beta-D-GlcNAc-(1->4)-alpha-D-GlcNAc-diphospho-di-trans,poly-cis-dolichol + GDP-alpha-D-mannose = an alpha-D-Man-(1->3)-beta-D-Man-(1->4)-beta-D-GlcNAc-(1->4)-alpha-D-GlcNAc-diphospho-di-trans,poly-cis-dolichol + GDP + H(+) [RHEA:29515]
  a beta-D-Man-(1->4)-beta-D-GlcNAc-(1->4)-alpha-D-GlcNAc-diphospho-di-trans,poly-cis-dolichol + GDP-alpha-D-mannose = an alpha-D-Man-(1->6)-beta-D-Man-(1->4)-beta-D-GlcNAc-(1->4)-alpha-D-GlcNAc-diphospho-di-trans,poly-cis-dolichol + GDP + H(+) [RHEA:79023]
  an alpha-D-Man-(1->6)-beta-D-Man-(1->4)-beta-D-GlcNAc-(1->4)-alpha-D-GlcNAc-diphospho-di-trans,poly-cis-dolichol + GDP-alpha-D-mannose = an alpha-D-Man-(1->3)-[alpha-D-Man-(1->6)]-beta-D-Man-(1->4)-beta-D-GlcNAc-(1->4)-alpha-D-GlcNAc-diphospho-di-trans,poly-cis-dolichol + GDP + H(+) [RHEA:79027]
Member: GDP-Man:Man3GlcNAc2-PP-dolichol alpha-1,2-mannosyltransferase (EC 2.4.1.131). Genes: ALG11 (A0A8C6FAY2)
  an alpha-D-Man-(1->3)-[alpha-D-Man-(1->6)]-beta-D-Man-(1->4)-beta-D-GlcNAc-(1->4)-alpha-D-GlcNAc-diphospho-di-trans,poly-cis-dolichol + 2 GDP-alpha-D-mannose = an alpha-D-Man-(1->2)-alpha-D-Man-(1->2)-alpha-D-Man-(1->3)-[alpha-D-Man-(1->6)]-beta-D-Man-(1->4)-beta-D-GlcNAc-(1->4)-alpha-D-GlcNAc-diphospho-di-trans,poly-cis-dolichol + 2 GDP + 2 H(+) [RHEA:29523]
Member: dolichyl-P-Man:Man5GlcNAc2-PP-dolichol alpha-1,3-mannosyltransferase (EC 2.4.1.258). Genes: ALG3 (A0A8C6ART4)
  an alpha-D-Man-(1->2)-alpha-D-Man-(1->2)-alpha-D-Man-(1->3)-[alpha-D-Man-(1->6)]-beta-D-Man-(1->4)-beta-D-GlcNAc-(1->4)-alpha-D-GlcNAc-diphospho-di-trans,poly-cis-dolichol + a di-trans,poly-cis-dolichyl beta-D-mannosyl phosphate = an alpha-D-Man-(1->2)-alpha-D-Man-(1->2)-alpha-D-Man-(1->3)-[alpha-D-Man-(1->3)-alpha-D-Man-(1->6)]-beta-D-Man-(1->4)-beta-D-GlcNAc-(1->4)-alpha-D-GlcNAc-diphospho-di-trans,poly-cis-dolichol + a di-trans,poly-cis-dolichyl phosphate + H(+) [RHEA:29527]
Member: dolichyl-P-Man:Man7GlcNAc2-PP-dolichol alpha-1,6-mannosyltransferase (EC 2.4.1.260). Genes: ALG12 (A0A8C6F9Z9)
  an alpha-D-Man-(1->2)-alpha-D-Man-(1->2)-alpha-D-Man-(1->3)-[alpha-D-Man-(1->2)-alpha-D-Man-(1->3)-alpha-D-Man-(1->6)]-beta-D-Man-(1->4)-beta-D-GlcNAc-(1->4)-alpha-D-GlcNAc-diphospho-di-trans,poly-cis-dolichol + a di-trans,poly-cis-dolichyl beta-D-mannosyl phosphate = an alpha-D-Man-(1->2)-alpha-D-Man-(1->2)-alpha-D-Man-(1->3)-[alpha-D-Man-(1->2)-alpha-D-Man-(1->3)-[alpha-D-Man-(1->6)]-alpha-D-Man-(1->6)]-beta-D-Man-(1->4)-beta-D-GlcNAc-(1->4)-alpha-D-GlcNAc-diphospho-di-trans,poly-cis-dolichol + a di-trans,poly-cis-dolichyl phosphate + H(+) [RHEA:29535]
Member: dolichyl-P-Glc:Man9GlcNAc2-PP-dolichol alpha-1,3-glucosyltransferase (EC 2.4.1.267). Genes: ALG6 (A0A8C6FEC5)
  an alpha-D-Man-(1->2)-alpha-D-Man-(1->2)-alpha-D-Man-(1->3)-[alpha-D-Man-(1->2)-alpha-D-Man-(1->3)-[alpha-D-Man-(1->2)-alpha-D-Man-(1->6)]-alpha-D-Man-(1->6)]-beta-D-Man-(1->4)-beta-D-GlcNAc-(1->4)-alpha-D-GlcNAc-diphospho-di-trans,poly-cis-dolichol + a di-trans,poly-cis-dolichyl beta-D-glucosyl phosphate = an alpha-D-Glc-(1->3)-alpha-D-Man-(1->2)-alpha-D-Man-(1->2)-alpha-D-Man-(1->3)-[alpha-D-Man-(1->2)-alpha-D-Man-(1->3)-[alpha-D-Man-(1->2)-alpha-D-Man-(1->6)]-alpha-D-Man-(1->6)]-beta-D-Man-(1->4)-beta-D-GlcNAc-(1->4)-alpha-D-GlcNAc-diphospho-di-trans,poly-cis-dolichol + a di-trans,poly-cis-dolichyl phosphate + H(+) [RHEA:30635]
Member: glucosylceramide beta-1,4-galactosyltransferase (EC 2.4.1.274). Genes: B4GALT6 (A0A8C6AEB4), B4GALT5 (A0A8C6AJ19)
  a beta-D-glucosyl-(1<->1')-N-acylsphing-4-enine + UDP-alpha-D-galactose = a beta-D-Gal-(1->4)-beta-D-Glc-(1<->1)-Cer(d18:1(4E)) + UDP + H(+) [RHEA:31495]
Member. Genes: B4GAT1 (A0A8C6BY46)
  3-O-[beta-D-Xyl-(1->4)-Rib-ol-P-Rib-ol-P-3-beta-D-GalNAc-(1->3)-beta-D-GlcNAc-(1->4)-(O-6-P-alpha-D-Man)]-Thr-[protein] + UDP-alpha-D-glucuronate = 3-O-[beta-D-GlcA-(1->3)-beta-D-Xyl-(1->4)-Rib-ol-P-Rib-ol-P-3-beta-D-GalNAc-(1->3)-beta-D-GlcNAc-(1->4)-(O-6-P-alpha-D-Man)]-Thr-[protein] + UDP + H(+) [RHEA:46860]
Member. Genes: ENSMMNG00015002076.1 (A0A8C6AML8)
  a ganglioside GM1 + GDP-beta-L-fucose = a ganglioside Fuc-GM1 + GDP + H(+) [RHEA:48292]
Member: type 2 galactoside alpha-(1,2)-fucosyltransferase (EC 2.4.1.344); type 1 galactoside alpha-(1,2)-fucosyltransferase (EC 2.4.1.69). Genes: FUT1 (A0A8C6ALS1)
  a ganglioside GM1 + GDP-beta-L-fucose = a ganglioside Fuc-GM1 + GDP + H(+) [RHEA:48292]
  a beta-D-galactosyl-(1->4)-N-acetyl-beta-D-glucosaminyl derivative + GDP-beta-L-fucose = an alpha-L-Fuc-(1->2)-beta-D-Gal-(1->4)-beta-D-GlcNAc derivative + GDP + H(+) [RHEA:50668]
  a ganglioside GA1 + GDP-beta-L-fucose = a ganglioside Fuc-GA1 + GDP + H(+) [RHEA:48320]
  beta-D-galactosyl-(1->3)-N-acetyl-D-galactosamine + GDP-beta-L-fucose = alpha-L-fucosyl-(1->2)-beta-D-galactosyl-(1->3)-N-acetyl-D-galactosamine + GDP + H(+) [RHEA:62964]
  a beta-D-Gal-(1->3)-beta-D-GlcNAc-(1->3)-beta-D-Gal-(1->4)-beta-D-Glc-(1<->1')-Cer(d18:1(4E)) + GDP-beta-L-fucose = alpha-L-fucosyl-(1->2)- beta-D-galactosyl-(1->3)-N-acetyl-beta-D-glucosaminyl-(1->3)-beta-D-galactosyl-(1->4)-beta-D-glucosyl-(1<->1')-N-acylsphing-4-enine + GDP + H(+) [RHEA:32175]
  a neolactoside nLc4Cer(d18:1(4E)) + GDP-beta-L-fucose = a neolactoside IV(2)-alpha-Fuc-nLc4Cer(d18:1(4E)) + GDP + H(+) [RHEA:48304]
Member: type 1 galactoside alpha-(1,2)-fucosyltransferase (EC 2.4.1.69); type 2 galactoside alpha-(1,2)-fucosyltransferase (EC 2.4.1.344). Genes: FUT2 (A0A4V5PBQ7)
  a ganglioside GM1 + GDP-beta-L-fucose = a ganglioside Fuc-GM1 + GDP + H(+) [RHEA:48292]
  beta-D-galactosyl-(1->3)-N-acetyl-D-galactosamine + GDP-beta-L-fucose = alpha-L-fucosyl-(1->2)-beta-D-galactosyl-(1->3)-N-acetyl-D-galactosamine + GDP + H(+) [RHEA:62964]
  a beta-D-Gal-(1->3)-beta-D-GlcNAc-(1->3)-beta-D-Gal-(1->4)-beta-D-Glc-(1<->1')-Cer(d18:1(4E)) + GDP-beta-L-fucose = alpha-L-fucosyl-(1->2)- beta-D-galactosyl-(1->3)-N-acetyl-beta-D-glucosaminyl-(1->3)-beta-D-galactosyl-(1->4)-beta-D-glucosyl-(1<->1')-N-acylsphing-4-enine + GDP + H(+) [RHEA:32175]
  a ganglioside GA1 + GDP-beta-L-fucose = a ganglioside Fuc-GA1 + GDP + H(+) [RHEA:48320]
  a neolactoside nLc4Cer(d18:1(4E)) + GDP-beta-L-fucose = a neolactoside IV(2)-alpha-Fuc-nLc4Cer(d18:1(4E)) + GDP + H(+) [RHEA:48304]
  a beta-D-galactosyl-(1->4)-N-acetyl-beta-D-glucosaminyl derivative + GDP-beta-L-fucose = an alpha-L-Fuc-(1->2)-beta-D-Gal-(1->4)-beta-D-GlcNAc derivative + GDP + H(+) [RHEA:50668]
  a neolactoside nLc4Cer + GDP-beta-L-fucose = a neolactoside IV(2)-alpha-Fuc-nLc4Cer + GDP + H(+) [RHEA:48800]
  a beta-D-galactosyl-(1->3)-N-acetyl-beta-D-glucosaminyl derivative + GDP-beta-L-fucose = an alpha-L-Fuc-(1->2)-beta-D-Gal-(1->3)-beta-D-GlcNAc derivative + GDP + H(+) [RHEA:50664]
  a globoside GalGb4Cer (d18:1(4E)) + GDP-beta-L-fucose = a globoside Globo-H (d18:1(4E)) + GDP + H(+) [RHEA:42044]
  Lc4Cer + GDP-beta-L-fucose = alpha-L-fucosyl-(1->2)-beta-D-galactosyl-(1->3)-N-acetyl-beta-D-glucosaminyl-(1->3)-beta-D-galactosyl-(1->4)-beta-D-glucosyl-(1<->1')-ceramide + GDP + H(+) [RHEA:48792]
  a ganglioside GD1b + GDP-beta-L-fucose = a ganglioside Fuc-GD1b + GDP + H(+) [RHEA:48324]
  a ganglioside GM1 (d18:1(4E)) + GDP-beta-L-fucose = a ganglioside Fuc-GM1 (d18:1(4E)) + GDP + H(+) [RHEA:42040]
  a lactoside III(4)-a-Fuc-Lc4Cer + GDP-beta-L-fucose = a lactoside IV(2),III(4)-a-[Fuc]2-Lc4Cer + GDP + H(+) [RHEA:62616]
Member: polypeptide N-acetylgalactosaminyltransferase (EC 2.4.1.41). Genes: GALNT10 (A0A8C6AQP1), GALNT17 (A0A8C6AXI5), GALNT3 (A0A8C6AYW6), GALNT15 (A0A8C6BEZ8), GALNT11 (A0A8C6BJH5), GALNT12 (A0A8C6BNN8), GALNT16 (A0A8C6BPA9), GALNT6 (A0A8C6BQX7), GALNT2 (A0A8C6BS54), GALNTL6 (A0A8C6BTX5), GALNT7 (A0A8C6BU84), GALNT9 (A0A8C6BYK6), GALNT14 (A0A8C6C1B0)
  L-threonyl-[protein] + UDP-N-acetyl-alpha-D-galactosamine = a 3-O-[N-acetyl-alpha-D-galactosaminyl]-L-threonyl-[protein] + UDP + H(+) [RHEA:52424]
  L-seryl-[protein] + UDP-N-acetyl-alpha-D-galactosamine = a 3-O-[N-acetyl-alpha-D-galactosaminyl]-L-seryl-[protein] + UDP + H(+) [RHEA:23956]
Member: ditrans,polycis-polyprenyl diphosphate synthase [(2E,6E)-farnesyl diphosphate specific] (EC 2.5.1.87). Genes: NUS1 (A0A8C6AXC6)
  n isopentenyl diphosphate + (2E,6E)-farnesyl diphosphate = a di-trans,poly-cis-polyprenyl diphosphate + n diphosphate [RHEA:53008]
Member: dolichyl-phosphate-mannose--protein mannosyltransferase (EC 2.4.1.109). Genes: POMT1 (A0A8C6BRT1)
  a di-trans,poly-cis-dolichyl beta-D-mannosyl phosphate + L-threonyl-[protein] = 3-O-(alpha-D-mannosyl)-L-threonyl-[protein] + a di-trans,poly-cis-dolichyl phosphate + H(+) [RHEA:53396]
  a di-trans,poly-cis-dolichyl beta-D-mannosyl phosphate + L-seryl-[protein] = 3-O-(alpha-D-mannosyl)-L-seryl-[protein] + a di-trans,poly-cis-dolichyl phosphate + H(+) [RHEA:17377]
Member: D-ribitol-5-phosphate cytidylyltransferase (EC 2.7.7.40). Genes: CRPPA (A0A8C6B1N8)
  D-ribulose 5-phosphate + CTP + H(+) = CDP-D-ribulose + diphosphate [RHEA:53612]
  D-ribose 5-phosphate + CTP + H(+) = CDP-D-ribose + diphosphate [RHEA:53872]
  D-ribitol 5-phosphate + CTP + H(+) = CDP-L-ribitol + diphosphate [RHEA:12456]
Member: D-ribitol-5-phosphate cytidylyltransferase (EC 2.7.7.40). Genes: CRPPA (A0A8C6F481)
  D-ribose 5-phosphate + CTP + H(+) = CDP-D-ribose + diphosphate [RHEA:53872]
  D-ribulose 5-phosphate + CTP + H(+) = CDP-D-ribulose + diphosphate [RHEA:53612]
  D-ribitol 5-phosphate + CTP + H(+) = CDP-L-ribitol + diphosphate [RHEA:12456]
Member. Genes: POMGNT1 (A0A8C6AXL8)
  3-O-(alpha-D-mannosyl)-L-threonyl-[protein] + UDP-N-acetyl-alpha-D-glucosamine = 3-O-(N-acetyl-beta-D-glucosaminyl-(1->2)-alpha-D-mannosyl)-L-threonyl-[protein] + UDP + H(+) [RHEA:54128]
Member. Genes: FUT7 (A0A8C6FD40)
  an N-acetyl-alpha-neuraminyl-(2->3)-beta-D-galactosyl-(1->4)-N-acetyl-beta-D-glucosaminyl derivative + GDP-beta-L-fucose = an alpha-Neu5Ac-(2->3)-beta-D-Gal-(1->4)-[alpha-L-Fuc-(1->3)]-beta-D-GlcNAc derivative + GDP + H(+) [RHEA:56076]
Member: 4-galactosyl-N-acetylglucosaminide 3-alpha-L-fucosyltransferase (EC 2.4.1.152). Genes: ENSMMNG00015004569.1 (A0A4U1FAQ7)
  an N-acetyl-alpha-neuraminyl-(2->3)-beta-D-galactosyl-(1->4)-N-acetyl-beta-D-glucosaminyl derivative + GDP-beta-L-fucose = an alpha-Neu5Ac-(2->3)-beta-D-Gal-(1->4)-[alpha-L-Fuc-(1->3)]-beta-D-GlcNAc derivative + GDP + H(+) [RHEA:56076]
  a beta-D-galactosyl-(1->4)-N-acetyl-beta-D-glucosaminyl derivative + GDP-beta-L-fucose = a beta-D-galactosyl-(1->4)-[alpha-L-fucosyl-(1->3)]-N-acetyl-beta-D-glucosaminyl derivative + GDP + H(+) [RHEA:14257]
Member: 4-galactosyl-N-acetylglucosaminide 3-alpha-L-fucosyltransferase (EC 2.4.1.152). Genes: FUT9 (A0A8C6B8S0)
  an N-acetyl-alpha-neuraminyl-(2->3)-beta-D-galactosyl-(1->4)-N-acetyl-beta-D-glucosaminyl derivative + GDP-beta-L-fucose = an alpha-Neu5Ac-(2->3)-beta-D-Gal-(1->4)-[alpha-L-Fuc-(1->3)]-beta-D-GlcNAc derivative + GDP + H(+) [RHEA:56076]
  a beta-D-galactosyl-(1->4)-N-acetyl-beta-D-glucosaminyl derivative + GDP-beta-L-fucose = a beta-D-galactosyl-(1->4)-[alpha-L-fucosyl-(1->3)]-N-acetyl-beta-D-glucosaminyl derivative + GDP + H(+) [RHEA:14257]
  a neolactoside nLc4Cer + GDP-beta-L-fucose = a neolactoside III(3)-alpha-Fuc-nLc4Cer + GDP + H(+) [RHEA:48376]
  an alpha-Neu5Ac-(2->3)-beta-D-Gal-(1->4)-beta-D-GlcNAc-(1->3)-beta-D-Gal-(1->4)-beta-D-GlcNAc derivative + GDP-beta-L-fucose = an alpha-Neu5Ac-(2->3)-beta-D-Gal-(1->4)-beta-D-GlcNAc-(1->3)-beta-D-Gal-(1->4)-[alpha-L-Fuc-(1->3)]-beta-D-GlcNAc derivative + GDP + H(+) [RHEA:68044]
  alpha-N-glycoloylneuraminosyl-(2->3)-beta-D-galactosyl-(1->4)-N-acetyl-beta-D-glucosaminyl-(1->3)-beta-D-galactosyl-(1->4)-N-acetyl-beta-D-glucosaminyl-(1->3)-beta-D-galactosyl-(1->4)-beta-D-glucosyl-(1<->1')-ceramide + GDP-beta-L-fucose = alpha-N-glycoloylneuraminosyl-(2->3)-beta-D-galactosyl-(1->4)-N-acetyl-beta-D-glucosaminyl-(1->3)-beta-D-galactosyl-(1->4)-[alpha-L-fucosyl-(1->3)]-N-acetyl-beta-D-glucosaminyl-(1->3)-beta-D-galactosyl-(1->4)-beta-D-glucosyl-(1<->1')-ceramide + GDP + H(+) [RHEA:48388]
  alpha-D-galactosyl-(1->3)-beta-D-galactosyl-(1->4)-N-acetyl-beta-D-glucosaminyl-(1->3)-beta-D-galactosyl-(1->4)-beta-D-glucosyl-(1<->1')-ceramide + GDP-beta-L-fucose = a neolactoside IV(3)-alpha-Gal,III(3)-alpha-Fuc-nLc4Cer + GDP + H(+) [RHEA:48380]
  an alpha-L-Fuc-(1->2)-beta-D-Gal-(1->4)-beta-D-GlcNAc derivative + GDP-beta-L-fucose = an alpha-L-Fuc-(1->2)-beta-D-Gal-(1->4)-[alpha-L-Fuc-(1->3)]-beta-D-GlcNAc derivative + GDP + H(+) [RHEA:77191]
  beta-D-Gal-(1->4)-beta-D-GlcNAc-(1->3)-beta-D-Gal-(1->4)-D-Glc + GDP-beta-L-fucose = beta-D-Gal-(1->4)-[alpha-L-Fuc-(1->3)]-beta-D-GlcNAc-(1->3)-beta-D-Gal-(1->4)-D-Glc + GDP + H(+) [RHEA:77187]
Member: 4-galactosyl-N-acetylglucosaminide 3-alpha-L-fucosyltransferase (EC 2.4.1.152). Genes: FUT4 (A0A8C6FD65)
  an N-acetyl-alpha-neuraminyl-(2->3)-beta-D-galactosyl-(1->4)-N-acetyl-beta-D-glucosaminyl derivative + GDP-beta-L-fucose = an alpha-Neu5Ac-(2->3)-beta-D-Gal-(1->4)-[alpha-L-Fuc-(1->3)]-beta-D-GlcNAc derivative + GDP + H(+) [RHEA:56076]
  a beta-D-galactosyl-(1->4)-N-acetyl-beta-D-glucosaminyl derivative + GDP-beta-L-fucose = a beta-D-galactosyl-(1->4)-[alpha-L-fucosyl-(1->3)]-N-acetyl-beta-D-glucosaminyl derivative + GDP + H(+) [RHEA:14257]
  an alpha-Neu5Ac-(2->3)-beta-D-Gal-(1->4)-beta-D-GlcNAc-(1->3)-beta-D-Gal-(1->4)-beta-D-GlcNAc derivative + GDP-beta-L-fucose = an alpha-Neu5Ac-(2->3)-beta-D-Gal-(1->4)-beta-D-GlcNAc-(1->3)-beta-D-Gal-(1->4)-[alpha-L-Fuc-(1->3)]-beta-D-GlcNAc derivative + GDP + H(+) [RHEA:68044]
  an alpha-Neu5Ac-(2->3)-beta-D-Gal-(1->4)-beta-D-GlcNAc6S derivative + GDP-beta-L-fucose = an alpha-Neu5Ac-(2->3)-beta-D-Gal-(1->4)-[alpha-L-Fuc-(1->3)]-beta-D-GlcNAc6S derivative + GDP + H(+) [RHEA:62004]
Member: EGF-domain serine glucosyltransferase (EC 2.4.1.376); EGF-domain serine xylosyltransferase (EC 2.4.2.63). Genes: POGLUT2 (A0A8C6CCN1), POGLUT3 (A0A8C6CK81)
  L-seryl-[EGF-like domain protein] + UDP-alpha-D-glucose = 3-O-(beta-D-glucosyl)-L-seryl-[EGF-like domain protein] + UDP + H(+) [RHEA:58116]
  L-seryl-[EGF-like domain protein] + UDP-alpha-D-xylose = 3-O-(beta-D-xylosyl)-L-seryl-[EGF-like domain protein] + UDP + H(+) [RHEA:62016]
Member. Genes: UGGT1 (A0A8C6B7M7), UGGT2 (A0A8C6CDV9)
  N(4)-(alpha-D-Man-(1->2)-alpha-D-Man-(1->2)-alpha-D-Man-(1->3)-[alpha-D-Man-(1->2)-alpha-D-Man-(1->3)-[alpha-D-Man-(1->2)-alpha-D-Man-(1->6)]-alpha-D-Man-(1->6)]-beta-D-Man-(1->4)-beta-D-GlcNAc-(1->4)-beta-D-GlcNAc)-L-asparaginyl-[protein] (N-glucan mannose isomer 9A1,2,3B1,2,3) + UDP-alpha-D-glucose = N(4)-(alpha-D-Glc-(1->3)-alpha-D-Man-(1->2)-alpha-D-Man-(1->2)-alpha-D-Man-(1->3)-[alpha-D-Man-(1->2)-alpha-D-Man-(1->3)-[alpha-D-Man-(1->2)-alpha-D-Man-(1->6)]-alpha-D-Man-(1->6)]-beta-D-Man-(1->4)-beta-D-GlcNAc-(1->4)-beta-D-GlcNAc)-L-asparaginyl-[protein] + UDP + H(+) [RHEA:61304]
Member: peptide-O-fucosyltransferase (EC 2.4.1.221). Genes: POFUT1 (A0A8C6APX8), FUT10 (A0A8C6B8U1)
  L-seryl-[protein] + GDP-beta-L-fucose = 3-O-(alpha-L-fucosyl)-L-seryl-[protein] + GDP + H(+) [RHEA:63644]
  L-threonyl-[protein] + GDP-beta-L-fucose = 3-O-(alpha-L-fucosyl)-L-threonyl-[protein] + GDP + H(+) [RHEA:70491]
Member: peptide-O-fucosyltransferase (EC 2.4.1.221). Genes: FUT11 (A0A8C6BDB8), FUT10 (A0A8C6F625)
  L-threonyl-[protein] + GDP-beta-L-fucose = 3-O-(alpha-L-fucosyl)-L-threonyl-[protein] + GDP + H(+) [RHEA:70491]
  L-seryl-[protein] + GDP-beta-L-fucose = 3-O-(alpha-L-fucosyl)-L-seryl-[protein] + GDP + H(+) [RHEA:63644]
Member: polyprenal reductase (EC 1.3.1.94); 3-oxo-5alpha-steroid 4-dehydrogenase (NADP(+)) (EC 1.3.1.22). Genes: ENSMMNG00015009045.1 (A0A8C6B7C5), SRD5A3 (A0A8C6BJY9)
  a di-trans,poly-cis-dolichal + NADP(+) = a di-trans,poly-cis-polyprenal + NADPH + H(+) [RHEA:80727]
  a 3-oxo-5alpha-steroid + NADP(+) = a 3-oxo-Delta(4)-steroid + NADPH + H(+) [RHEA:54384]
  androst-4-ene-3,17-dione + NADPH + H(+) = 5alpha-androstan-3,17-dione + NADP(+) [RHEA:50816]
  17beta-hydroxy-5alpha-androstan-3-one + NADP(+) = testosterone + NADPH + H(+) [RHEA:50820]
Other members. Genes: DAD1 (A0A4U1ES72), RPN1 (A0A4U1F8K0), DDOST (A0A4U1FS10), ENSMMNG00015000083.1 (A0A8C6AFI2), ENSMMNG00015000873.1 (A0A8C6AGE3), RPN2 (A0A8C6ANE0), GALNT1 (A0A8C6AVD6), ENSMMNG00015004920.1 (A0A8C6AXT6), ENSMMNG00015007340.1 (A0A8C6B5R2), GALNT13 (A0A8C6B7W8), MAGT1 (A0A8C6B8L5), OSTC (A0A8C6B975), GALNT5 (A0A8C6B9A7), ENSMMNG00015009194.1 (A0A8C6BAJ8), OGT (A0A8C6BE22), POGLUT1 (A0A8C6BF13), TUSC3 (A0A8C6BIK6), DPM2 (A0A8C6BK45), LOC114907719 (A0A8C6BKR5), DPM3 (A0A8C6BLF2), ALG8 (A0A8C6BZY7), TMTC4 (A0A8C6C7E7), GALNT18 (A0A8C6C857), TMTC1 (A0A8C6C8H4), ALG9 (A0A8C6CAV5), TMTC2 (A0A8C6CBS7), TMTC3 (A0A8C6CDD1), ENSMMNG00015019804.1 (A0A8C6FD53)
